A KEGG organism pathway
Organism: Oryza glaberrima (African rice) (Eukaryotes > Plants > Monocots > Grass family)
Projected from a reference pathway through KEGG orthologs, so not all of it need apply to this organism.

## Reactions
  (-)-Menthone => (+)-Neomenthol. (+)-Neomenthol + NADP+ <=> (-)-Menthone + NADPH + H+ (R02548, EC 1.1.1.208). Catalysed by (+)-neomenthol dehydrogenase: 127762618, 127771954, 127771955, 127771956, 127771957, 127771958, 127778244.
  Geranyl diphosphate => (+)-Linalool. Geranyl diphosphate + H2O <=> (+)-Linalool + Diphosphate (R07631, EC 4.2.3.25). Catalysed by (3S)-linalool synthase: 127752686, 127761588.

This pathway is Monoterpenoid biosynthesis - Oryza glaberrima (African rice).
KEGG pathway ogl00902
Class: Metabolism > Metabolism of terpenoids and polyketides
